Organism: Psychrosphaera haliotis. Proteins placed by automatic annotation (unreviewed entries).

Sub-pathway: lipid IV(A) from (3R)-3-hydroxytetradecanoyl-[acyl-carrier-protein] and UDP-N-acetyl-alpha-D-glucosamine
Step 2 of 6: UDP-3-O-acyl-N-acetylglucosamine deacetylase (EC 3.5.1.108). Genes: lpxC (GNP35_08395, A0A6N8F7X2)
  a UDP-3-O-[(3R)-3-hydroxyacyl]-N-acetyl-alpha-D-glucosamine + H2O = a UDP-3-O-[(3R)-3-hydroxyacyl]-alpha-D-glucosamine + acetate [RHEA:67816]
Step 4 of 6: UDP-2,3-diacylglucosamine diphosphatase (EC 3.6.1.54). Genes: lpxH (GNP35_02660, A0A6N8F4K1)
  UDP-2-N,3-O-bis[(3R)-3-hydroxytetradecanoyl]-alpha-D-glucosamine + H2O = 2-N,3-O-bis[(3R)-3-hydroxytetradecanoyl]-alpha-D-glucosaminyl 1-phosphate + UMP + 2 H(+) [RHEA:25213]
Step 6 of 6: tetraacyldisaccharide 4'-kinase (EC 2.7.1.130). Genes: lpxK (GNP35_03825, A0A6N8FA82)
  a lipid A disaccharide + ATP = a lipid IVA + ADP + H(+) [RHEA:67840]

Not placed at a step:
Other members. Genes: GNP35_03835 (A0A6N8F5W1)

Pathway: lipid IV(A) biosynthesis (glycolipid biosynthesis) in Psychrosphaera haliotis.
